Pathway: Histidine metabolism - Paracoccus albus
KEGG pathway pals00340
Organism: Paracoccus albus (Prokaryotes > Bacteria > Alphaproteobacteria > Paracoccus)
Genes are placed on KEGG's reference pathway by orthology. The organism may not use every step.
Class: Metabolism > Amino acid metabolism

[Histidine biosynthesis, PRPP => histidine (module M00026, partly present)]
Step 1: 5-Phospho-alpha-D-ribose 1-diphosphate <=> 1-(5-Phospho-D-ribosyl)-ATP. 1-(5-Phospho-D-ribosyl)-ATP + Diphosphate <=> ATP + 5-Phospho-alpha-D-ribose 1-diphosphate (R01071, EC 2.4.2.17). Catalysed by ATP phosphoribosyltransferase: hisG (PAF20_03575); ATP phosphoribosyltransferase regulatory subunit: PAF20_03580.
Step 2: 1-(5-Phospho-D-ribosyl)-ATP => Phosphoribosyl-AMP. 1-(5-Phospho-D-ribosyl)-ATP + H2O <=> Phosphoribosyl-AMP + Diphosphate (R04035, EC 3.6.1.31). Catalysed by phosphoribosyl-ATP pyrophosphohydrolase: PAF20_12435.
Step 3: Phosphoribosyl-AMP => 5-(5-Phospho-D-ribosylaminoformimino)-1-(5-phosphoribosyl)-imidazole-4-carboxamide. Phosphoribosyl-AMP + H2O <=> 5-(5-Phospho-D-ribosylaminoformimino)-1-(5-phosphoribosyl)-imidazole-4-carboxamide (R04037, EC 3.5.4.19). Catalysed by phosphoribosyl-AMP cyclohydrolase: hisI (PAF20_05955).
Step 4: 5-(5-Phospho-D-ribosylaminoformimino)-1-(5-phosphoribosyl)-imidazole-4-carboxamide <=> N-(5'-Phospho-D-1'-ribulosylformimino)-5-amino-1-(5''-phospho-D-ribosyl)-4-imidazolecarboxamide (R04640, EC 5.3.1.16). Catalysed by phosphoribosylformimino-5-aminoimidazole carboxamide ribotide isomerase: hisA (PAF20_12420).
Step 5: N-(5'-Phospho-D-1'-ribulosylformimino)-5-amino-1-(5''-phospho-D-ribosyl)-4-imidazolecarboxamide => D-erythro-1-(Imidazol-4-yl)glycerol 3-phosphate. N-(5'-Phospho-D-1'-ribulosylformimino)-5-amino-1-(5''-phospho-D-ribosyl)-4-imidazolecarboxamide + L-Glutamine <=> D-erythro-1-(Imidazol-4-yl)glycerol 3-phosphate + 1-(5'-Phosphoribosyl)-5-amino-4-imidazolecarboxamide + L-Glutamate (R04558, EC 4.3.2.10). Catalysed by imidazole glycerol-phosphate synthase subunit HisF: hisF (PAF20_12430); imidazole glycerol-phosphate synthase subunit HisH: hisH (PAF20_12410).
Step 6: D-erythro-1-(Imidazol-4-yl)glycerol 3-phosphate => 3-(Imidazol-4-yl)-2-oxopropyl phosphate. D-erythro-1-(Imidazol-4-yl)glycerol 3-phosphate <=> 3-(Imidazol-4-yl)-2-oxopropyl phosphate + H2O (R03457, EC 4.2.1.19). Catalysed by imidazoleglycerol-phosphate dehydratase: hisB (PAF20_12405).
Step 7: 3-(Imidazol-4-yl)-2-oxopropyl phosphate <=> L-Histidinol phosphate. L-Histidinol phosphate + 2-Oxoglutarate <=> 3-(Imidazol-4-yl)-2-oxopropyl phosphate + L-Glutamate (R03243, EC 2.6.1.9). Catalysed by histidinol-phosphate aminotransferase: PAF20_00560, hisC (PAF20_03325).
Step 8: L-Histidinol phosphate => L-Histidinol. Reaction R03013. No gene is listed for this step.
Step 9: L-Histidinol => L-Histidinal. L-Histidinol + NAD+ <=> L-Histidinal + NADH + H+ (R03012, EC 1.1.1.23). Catalysed by histidinol dehydrogenase: hisD (PAF20_04980), hisD (PAF20_11190).
Step 10: L-Histidinal => L-Histidine. L-Histidinal + H2O + NAD+ <=> L-Histidine + NADH + H+ (R01163, EC 1.1.1.23). Catalysed by histidinol dehydrogenase: hisD.

[Histidine degradation, histidine => N-formiminoglutamate => glutamate (module M00045, partly present)]
Step 1: L-Histidine => Urocanate. L-Histidine <=> Urocanate + Ammonia (R01168, EC 4.3.1.3). Catalysed by histidine ammonia-lyase: hutH (PAF20_04950).
Step 2: Urocanate => 4-Imidazolone-5-propanoate. 4-Imidazolone-5-propanoate <=> Urocanate + H2O (R02914, EC 4.2.1.49). Catalysed by urocanate hydratase: PAF20_02540.
Step 3: 4-Imidazolone-5-propanoate => N-Formimino-L-glutamate. 4-Imidazolone-5-propanoate + H2O <=> N-Formimino-L-glutamate (R02288, EC 3.5.2.7). Catalysed by imidazolonepropionase: hutI (PAF20_02545).
Step 4: N-Formimino-L-glutamate => N-Formyl-L-glutamate. N-Formimino-L-glutamate + H2O <=> N-Formyl-L-glutamate + Ammonia (R02286, EC 3.5.3.13). Catalysed by formimidoylglutamate deiminase: hutF (PAF20_02550).
Step 5: N-Formyl-L-glutamate => L-Glutamate. Reaction R00525. No gene is listed for this step.

[Further reactions]
Imidazole-4-acetaldehyde => Imidazole-4-acetate. Imidazole-4-acetaldehyde + NAD+ + H2O <=> Imidazole-4-acetate + NADH + H+ (R04065, EC 1.2.1.3). Catalysed by aldehyde dehydrogenase (NAD+): PAF20_00620, PAF20_06765, PAF20_14255.

[Compounds on the reference map, across all species]
L-Glutamate; 2-Oxoglutarate; L-Aspartate; 5-Phospho-alpha-D-ribose 1-diphosphate; L-Histidine; Carnosine; Histamine; N-Formimino-L-glutamate; Urocanate; L-Histidinol; N-Formyl-L-aspartate; N-Formyl-L-glutamate; L-Histidinol phosphate; N(pi)-Methyl-L-histidine; beta-Alanyl-N(pi)-methyl-L-histidine; 3-(Imidazol-4-yl)-2-oxopropyl phosphate; L-Histidinal; 1-(5-Phospho-D-ribosyl)-ATP; Phosphoribosyl-AMP; Imidazole-4-acetate; Imidazol-5-yl-pyruvate; N-Formimino-L-aspartate; 4-Imidazolone-5-propanoate; 1-(5-Phosphoribosyl)imidazole-4-acetate; D-erythro-1-(Imidazol-4-yl)glycerol 3-phosphate; 1-(5'-Phosphoribosyl)-5-amino-4-imidazolecarboxamide; 5-(5-Phospho-D-ribosylaminoformimino)-1-(5-phosphoribosyl)-imidazole-4-carboxamide; N-(5'-Phospho-D-1'-ribulosylformimino)-5-amino-1-(5''-phospho-D-ribosyl)-4-imidazolecarboxamide; N-Methylhistamine; Imidazole-4-acetaldehyde; (1-Ribosylimidazole)-4-acetate; 4-Imidazolone-5-acetate; 4-(beta-Acetylaminoethyl)imidazole; Hydantoin-5-propionate; Imidazole lactate; Ergothioneine; Thiourocanic acid; 4-Oxoglutaramate; Hercynine; Methylimidazole acetaldehyde; Methylimidazoleacetic acid; N-Carbamyl-L-glutamate; Isoglutamine; Formylisoglutamine; Dihydrourocanate; S-(Hercyn-2-yl)-L-cysteine S-oxide; gamma-L-Glutamyl-S-(hercyn-2-yl)-L-cysteine S-oxide

[Related pathways]
Pentose phosphate pathway; Purine metabolism; Alanine, aspartate and glutamate metabolism
